Nitrate reduction (assimilation) in Streptomyces venezuelae ATCC 10712

Class: Nitrogen metabolism. Proteins placed by automatic annotation (unreviewed entries).

Member: assimilatory sulfite reductase (ferredoxin) (EC 1.8.7.1). Genes: SVEN_2277 (F2R146), SVEN_3045 (F2R7P6)
  hydrogen sulfide + 6 oxidized [2Fe-2S]-[ferredoxin] + 3 H2O = sulfite + 6 reduced [2Fe-2S]-[ferredoxin] + 7 H(+) [RHEA:23132]
